XMP biosynthesis via de novo pathway in Frankliniella occidentalis

Class: Purine metabolism. Proteins placed by automatic annotation (unreviewed entries).

Sub-pathway: XMP from IMP
Step 1 of 1: IMP dehydrogenase (EC 1.1.1.205). Genes: LOC113214682 (A0A6J1TGG2)
  IMP + NAD(+) + H2O = XMP + NADH + H(+) [RHEA:11708]
